L-proline degradation into L-glutamate in Zymoseptoria tritici ST99CH_3D7

Class: Amino-acid degradation. Proteins placed by automatic annotation (unreviewed entries).

Sub-pathway: L-glutamate from L-proline
Step 2 of 2: L-glutamate gamma-semialdehyde dehydrogenase (EC 1.2.1.88). Genes: ZT3D7_G1931 (A0A1X7RHA3)
  L-glutamate 5-semialdehyde + NAD(+) + H2O = L-glutamate + NADH + 2 H(+) [RHEA:30235]
